Organism: Beta vulgaris subsp. vulgaris
Source: MapMan bin assignment (MapMan store resource 534)

De novo (5):
bv2_028910_aiua, bv5_123290_kpdp, bv7_159350_joiu, bv7_159480_mizc, bv_035660_zyqa

MapMan bin: Carbohydrate metabolism > nucleotide sugar biosynthesis > UDP-N-acetylglucosamine biosynthesis
Identifier: 3.13.9
Parent bin: Carbohydrate metabolism > nucleotide sugar biosynthesis
Child terms with annotated genes: Carbohydrate metabolism > nucleotide sugar biosynthesis > UDP-N-acetylglucosamine biosynthesis > de novo biosynthesis (5)
